A KEGG organism pathway
Organism: Dolichospermum flos-aquae (Prokaryotes > Bacteria > Cyanobacteriota > Dolichospermum)
Projected from a reference pathway through KEGG orthologs, so not all of it need apply to this organism.

Genes:
- nth (HGD76_17065): endonuclease III [K10773; EC 3.2.2.-, 4.2.99.18]
- HGD76_07360: DNA-formamidopyrimidine glycosylase [K10563; EC 3.2.2.23, 4.2.99.18]
- HGD76_08390: uracil-DNA glycosylase [K21929; EC 3.2.2.27]
- xth (HGD76_04215): exodeoxyribonuclease III [K01142; EC 3.1.11.2]
- polA (HGD76_20960): DNA polymerase I [K02335; EC 2.7.7.7]
- recJ (HGD76_07880): single-stranded-DNA-specific exonuclease RecJ [K07462; EC 3.1.-.-]
- recJ (HGD76_14200): single-stranded-DNA-specific exonuclease RecJ [K07462; EC 3.1.-.-]
- ligA (HGD76_22610): NAD-dependent DNA ligase LigA [K01972; EC 6.5.1.2]

The pathway described above: Base excision repair - Dolichospermum flos-aquae
KEGG pathway dfs03410
Class: Genetic Information Processing > Replication and repair

Base excision repair (BER) is the predominant DNA damage repair pathway for the processing of small base lesions, derived from oxidation and alkylation damages. BER is normally defined as DNA repair initiated by lesion-specific DNA glycosylases and completed by either of the two sub-pathways: short-patch BER where only one nucleotide is replaced and long-patch BER where 2-13 nucleotides are replaced. Each sub-pathway of BER relies on the formation of protein complexes that assemble at the site of the DNA lesion and facilitate repair in a coordinated fashion. This process of complex formation appears to provide an increase in specificity and efficiency to the BER pathway, thereby facilitating the maintenance of genome integrity by preventing the accumulation of highly toxic repair intermediates.
